si:dkey-26c10.5
Organism: Danio rerio

Ligands in cell-cell communication lists:
- si:dkey-26c10.5: listed by CellChatDB, ConnectomeDB2025; CLEC signalling; cell-cell contact; inferred from the human pair; PMID 24223577, 16339512, 29721382, 12858173, 14990792, 16751398, 26829983
- apcs: listed by ConnectomeDB2025; inferred from the human pair; PMID 21821723
- apoba: listed by ConnectomeDB2025; inferred from the human pair; PMID 9763524
- mhc1zca: listed by ConnectomeDB2025; inferred from the human pair; PMID 8046333, 9486650, 9886400, 9295021, 9405670
- si:ch211-156j16.1: listed by ConnectomeDB2025; inferred from the human pair; PMID 25458834, 29853539
- si:ch211-170d8.8: listed by CellChatDB; CLEC signalling; cell-cell contact; PMID 24223577
- si:ch211-193e13.5: listed by CellChatDB; CLEC signalling; cell-cell contact; PMID 24223577
- si:ch211-214k5.3: listed by ConnectomeDB2025; inferred from the human pair; PMID 20194751
- trim47: listed by ConnectomeDB2025; inferred from the human pair; PMID 36399563